A KEGG organism pathway
Organism: Sediminicoccus rosea (Prokaryotes > Bacteria > Alphaproteobacteria > Sediminicoccus)
Projected from a reference pathway through KEGG orthologs, so not all of it need apply to this organism.

Reactions:
3-(4-Methylpent-3-en-1-yl)pent-2-enedioyl-CoA => 3-Hydroxy-3-(4-methylpent-3-en-1-yl)glutaryl-CoA. 3-Hydroxy-3-(4-methylpent-3-en-1-yl)glutaryl-CoA <=> 3-(4-Methylpent-3-en-1-yl)pent-2-enedioyl-CoA + H2O (R03493, EC 4.2.1.57). Catalysed by isohexenylglutaconyl-CoA hydratase: LHU95_03865.
3-Hydroxy-3-(4-methylpent-3-en-1-yl)glutaryl-CoA => 7-Methyl-3-oxo-6-octenoyl-CoA. 3-Hydroxy-3-(4-methylpent-3-en-1-yl)glutaryl-CoA <=> 7-Methyl-3-oxo-6-octenoyl-CoA + Acetate (R08090, EC 4.1.3.4). Catalysed by hydroxymethylglutaryl-CoA lyase: LHU95_02375, LHU95_10465.
(2E)-5-Methylhexa-2,4-dienoyl-CoA => 3-Hydroxy-5-methylhex-4-enoyl-CoA. (2E)-5-Methylhexa-2,4-dienoyl-CoA + H2O <=> 3-Hydroxy-5-methylhex-4-enoyl-CoA (R08093, EC 4.2.1.17). Catalysed by enoyl-CoA hydratase: LHU95_18385.
cis-2-Methyl-5-isopropylhexa-2,5-dienoyl-CoA => 3-Hydroxy-2,6-dimethyl-5-methylene-heptanoyl-CoA. cis-2-Methyl-5-isopropylhexa-2,5-dienoyl-CoA + H2O <=> 3-Hydroxy-2,6-dimethyl-5-methylene-heptanoyl-CoA (R06411, EC 4.2.1.17). Catalysed by enoyl-CoA hydratase: LHU95_18385.
trans-2-Methyl-5-isopropylhexa-2,5-dienoyl-CoA => 3-Hydroxy-2,6-dimethyl-5-methylene-heptanoyl-CoA. trans-2-Methyl-5-isopropylhexa-2,5-dienoyl-CoA + H2O <=> 3-Hydroxy-2,6-dimethyl-5-methylene-heptanoyl-CoA (R06412, EC 4.2.1.17). Catalysed by enoyl-CoA hydratase: LHU95_18385.
Citronellyl-CoA => Geranoyl-CoA. Citronellyl-CoA + Acceptor <=> Geranoyl-CoA + Reduced acceptor (R08089, EC 1.3.99.-). Catalysed by citronellyl-CoA dehydrogenase: LHU95_16430.

Compounds on the reference map, across all species:
Acetyl-CoA; 2-Methylpropanoyl-CoA; (+)-Camphor; (-)-Camphor; 3-(4-Methylpent-3-en-1-yl)pent-2-enedioyl-CoA; Geranial; Geraniol; Geranoyl-CoA; alpha-Pinene-oxide; 5-Oxo-1,2-campholide; (+)-Bornane-2,5-dione; 3-Methylcrotonyl-CoA; (+)-exo-5-Hydroxycamphor; (Z)-2-Methyl-5-isopropylhexa-2,5-dienal; 3-Hydroxy-3-(4-methylpent-3-en-1-yl)glutaryl-CoA; [(1R)-2,2,3-Trimethyl-5-oxocyclopent-3-enyl]acetyl-CoA; cis-Citral; (R)-(+)-Citronellal; beta-Citronellol; Nerol; alpha-Pinene; Pinocarvone; (S)-(-)-Citronellal; (-)-Citronellol; Myrtenol; Myrtenal; Myrtenic acid; Pinocarveol; trans-2-Methyl-5-isopropylhexa-2,5-dienal; trans-2-Methyl-5-isopropylhexa-2,5-dienoic acid; cis-2-Methyl-5-isopropylhexa-2,5-dienoic acid; trans-2-Methyl-5-isopropylhexa-2,5-dienoyl-CoA; cis-2-Methyl-5-isopropylhexa-2,5-dienoyl-CoA; 3-Hydroxy-2,6-dimethyl-5-methylene-heptanoyl-CoA; 2,6-Dimethyl-5-methylene-3-oxo-heptanoyl-CoA; 3-Isopropylbut-3-enoyl-CoA; 3-Isopropyl-3-butenoic acid; Geranic acid; Citronellate; Citronellyl-CoA; trans-Geranyl-CoA; 7-Methyl-3-oxo-6-octenoyl-CoA; (2E)-5-Methylhexa-2,4-dienoyl-CoA; 3-Hydroxy-5-methylhex-4-enoyl-CoA; 5-Methylhex-4-enoyl-CoA; 5-Methyl-3-oxo-4-hexenoyl-CoA; [(1R)-2,2,3-Trimethyl-5-oxocyclopent-3-enyl]acetate; Bornane-2,6-dione; [(2R)-3,3,4-Trimethyl-6-oxo-3,6-dihydro-1H-pyran-2-yl]acetyl-CoA; (+)-6-exo-Hydroxycamphor; (+)-6-endo-Hydroxycamphor; [(1S)-4-Hydroxy-2,2,3-trimethylcyclopent-3-enyl]acetate; (-)-Bornane-2,5-dione; (-)-5-Oxo-1,2-campholide; (-)-3-exo-Hydroxycamphor

This pathway is Pinene, camphor and geraniol degradation - Sediminicoccus rosea.
KEGG pathway srf00907
Class: Metabolism > Metabolism of terpenoids and polyketides

Related pathways:
Valine, leucine and isoleucine degradation; Limonene degradation
